L-isoleucine biosynthesis in Porphyromonas uenonis 60-3

Class: Amino-acid biosynthesis. Proteins placed by automatic annotation (unreviewed entries).

Sub-pathway: L-isoleucine from 2-oxobutanoate
Step 4 of 4: branched-chain-amino-acid transaminase (EC 2.6.1.42). Genes: ilvE (PORUE0001_1776, C2MCU4)
  L-leucine + 2-oxoglutarate = 4-methyl-2-oxopentanoate + L-glutamate [RHEA:18321]
  L-valine + 2-oxoglutarate = 3-methyl-2-oxobutanoate + L-glutamate [RHEA:24813]
  L-isoleucine + 2-oxoglutarate = (S)-3-methyl-2-oxopentanoate + L-glutamate [RHEA:24801]
